# Protein modification > phosphorylation > protein kinase (WEE)

Organism: Aquilegia oxysepala
Source: MapMan bin assignment (PLAZA 5.0)

Genes assigned to this bin (1):
- Aqoxy5G00653

Identifier: 18.4.19
Parent bin: Protein modification > phosphorylation
